Lysine biosynthesis in Fischerella NIES-3754

Genome GCF_001548455.1 (Cyanobacteriota); 10 of 12 orthologous groups present.

- MetL1, Aspartate kinase (COG0527; EC 2.7.2.4): FIS3754_RS12020 (WP_062247056.1, 609 aa)
  L-aspartate + ATP = 4-phospho-L-aspartate + ADP
- Asd, Aspartate-semialdehyde dehydrogenase (COG0136; EC 1.2.1.11): FIS3754_RS06470 (WP_062245277.1, 347 aa)
  L-aspartate 4-semialdehyde + phosphate + NADP(+) = 4-phospho-L-aspartate + NADPH + H(+)
- DapA, 4-hydroxy-tetrahydrodipicolinate synthase (COG0329; EC 4.3.3.7): FIS3754_RS06475 (WP_009457969.1, 294 aa)
  L-aspartate 4-semialdehyde + pyruvate = (2S,4S)-4-hydroxy-2,3,4,5-tetrahydrodipicolinate + H2O + H(+)
- DapB, 4-hydroxy-tetrahydrodipicolinate reductase (COG0289; EC 1.17.1.8): FIS3754_RS02340 (WP_016872259.1, 278 aa)
  (1) (S)-2,3,4,5-tetrahydrodipicolinate + NAD(+) + H2O = (2S,4S)-4-hydroxy-2,3,4,5-tetrahydrodipicolinate + NADH + H(+). (2) (S)-2,3,4,5-tetrahydrodipicolinate + NADP(+) + H2O = (2S,4S)-4-hydroxy-2,3,4,5-tetrahydrodipicolinate + NADPH + H(+)
- AbgB, N-acetyldiaminopimelate deacetylase (COG1473; EC 3.5.1.47): FIS3754_RS18545 (WP_062248738.1, 411 aa), FIS3754_RS23100 (WP_062250132.1, 394 aa)
  N-acetyl-(2S,6S)-2,6-diaminopimelate + H2O = (2S,6S)-2,6-diaminopimelate + acetate
- DapF, Diaminopimelate epimerase (COG0253; EC 5.1.1.7): FIS3754_RS23710 (WP_062250318.1, 281 aa)
  (2S,6S)-2,6-diaminopimelate = meso-2,6-diaminopimelate
- LysA, Diaminopimelate decarboxylase (COG0019; EC 4.1.1.20): FIS3754_RS03605 (WP_062243839.1, 468 aa)
  meso-2,6-diaminopimelate + H(+) = L-lysine + CO2
- LysX, LysW-2-aminoadipate ligase (COG0189; EC 6.3.2.43): FIS3754_RS15750 (WP_062247964.1, 303 aa), FIS3754_RS17020 (WP_062250709.1, 322 aa)
  [amino-group carrier protein]-C-terminal-L-glutamate + L-2-aminoadipate + ATP = [amino-group carrier protein]-C-terminal-N-(1,4-dicarboxybutan-1-yl)-L-glutamine + ADP + phosphate + H(+)
- Lys2b, 2-aminoadipate reductase (COG3320; EC 1.2.1.31): FIS3754_RS15850 (WP_062250677.1, 499 aa)
  (1) (S)-2-amino-6-oxohexanoate + NADP(+) + H2O = L-2-aminoadipate + NADPH + 2 H(+). (2) (S)-2-amino-6-oxohexanoate + NAD(+) + H2O = L-2-aminoadipate + NADH + 2 H(+)
- Saccharopine reductase, EC 1.5.1.10 (COG1748): FIS3754_RS07500 (WP_062245692.1, 363 aa)
Not found in this genome: DapD (COG2171), ARO8 (COG1167)
